Lipids in Halobacteriovorax marinus SJ
Subsystem of EMBL GEMs Halobacteriovorax marinus SJ, a genome-scale metabolic model of Halobacteriovorax marinus SJ. It holds 7 reactions and 4 genes.
The model file names no subsystems; reactions are grouped by the subsystem or pathway that their identifiers have in BiGG, VMH, KEGG or MetaCyc, so a group may be only a fragment of its pathway.

- Acetyl-CoA + Decanoyl CoA <=> 3-Oxododecanoyl-CoA + CoA in the cytosol. Acetyl CoA C acyltransferase  decanoyl CoA (EC 2.3.1.16), no gene assigned.
- Acetyl-CoA + Dodecanoyl CoA n C120CoA <=> 3-Oxotetradecanoyl-CoA + CoA in the cytosol. Acetyl CoA C acyltransferase  dodecanoyl CoA, no gene assigned.
- O2 + 2 2-Methylbutanoyl-CoA => 2 H2O + 2 Trans-2-Methylbut-2-enoyl-CoA in the cytosol. Acyl CoA dehydrogenase  2 methylbutnoyl CoA (EC 1.3.99.2), encoded by WP_014243930.1 or WP_014245908.1.
- NAD+ + Decanoyl CoA <=> Trans-Dec-2-enoyl-CoA + H+ + NADH in the cytosol. Acyl CoA dehydrogenase  decanoyl CoA (EC 1.1.1, 1.3.99.3), encoded by WP_014245908.1.
- NAD+ + Dodecanoyl CoA n C120CoA <=> H+ + NADH + Trans Dodec 2 enoyl CoA in the cytosol. Acyl CoA dehydrogenase  dodecanoyl CoA, encoded by WP_014245908.1.
- NAD+ + 3-Hydroxy-2-methylpropanoate => H+ + NADH + S Methylmalonate semialdehyde in the cytosol. 3 hydroxyacyl CoA dehydrogenase, no gene assigned.
- Acetyl-CoA + 17 H+ + 6 Malonyl-CoA + 12 NADPH => 6 CO2 + 7 CoA + 5 H2O + 12 NADP+ + Tetradecanoate (n-C14:0) in the cytosol. B-ketoacyl synthetase (n-C14:0) (EC 2.3.1.41), encoded by WP_014243981.1 and WP_014245344.1.